EMBL GEMs Pontibacter chinhatensis LP51: Nucleotides and nucleic acids
Organism: Pontibacter chinhatensis LP51
3 reactions and 3 genes.
The model file names no subsystems; reactions are grouped by the subsystem or pathway that their identifiers have in BiGG, VMH, KEGG or MetaCyc, so a group may be only a fragment of its pathway.

reaction | equation | compartment | EC | gene rule | PMID
ADADir: Deoxycytidine kinase | ATP + Deoxycytidine => ADP + DCMP + H+ | cytosol | 2.7.1.145, 2.7.1.213, 2.7.1.74 | WP_092099748.1 | -
PRAIS_1: Phosphoribosylaminoimidazole synthetase | ATP + 2-(Formamido)-N1-(5-phospho-D-ribosyl)acetamidine => ADP + 5-amino-1-(5-phospho-D-ribosyl)imidazole + H+ + Phosphate | cytosol | 6.3.3.1 | WP_092101455.1 | -
URIC: Uricase | 2 H2O + O2 + Urate => Allantoin + CO2 + Hydrogen peroxide | cytosol | 1.7.3.3 | WP_092098839.1 | -

Genes: WP_092099748.1, WP_092101455.1, WP_092098839.1